Organism: Paraglaciecola hydrolytica. Proteins placed by automatic annotation (unreviewed entries).

Sub-pathway: malonyl-CoA from acetyl-CoA
Step 1 of 1: biotin carboxylase (EC 6.3.4.14). Genes: AX660_07035 (A0A136A3K0)
  N(6)-biotinyl-L-lysyl-[protein] + hydrogencarbonate + ATP = N(6)-carboxybiotinyl-L-lysyl-[protein] + ADP + phosphate + H(+) [RHEA:13501]
Step 1 of 1: acetyl-CoA carboxytransferase (EC 2.1.3.15). Genes: accD (AX660_04080, A0A136A5W1), accA (AX660_22645, A0A148KMP1)
  N(6)-carboxybiotinyl-L-lysyl-[protein] + acetyl-CoA = N(6)-biotinyl-L-lysyl-[protein] + malonyl-CoA [RHEA:54728]

Pathway: malonyl-CoA biosynthesis (lipid metabolism) in Paraglaciecola hydrolytica.
